One carbon pool by folate - Tepiditoga spiralis
KEGG pathway ocy00670
Organism: Tepiditoga spiralis (Prokaryotes > Bacteria > Thermotogota > Tepiditoga)
Genes are placed on KEGG's reference pathway by orthology. The organism may not use every step.
Class: Metabolism > Metabolism of cofactors and vitamins

C1-unit interconversion, prokaryotes (module M00140, complete in this genome)
(1) Tetrahydrofolate <=> 5,10-Methylenetetrahydrofolate. 5,10-Methylenetetrahydrofolate + Glycine + H2O <=> Tetrahydrofolate + L-Serine (R00945, EC 2.1.2.1). Catalysed by glycine hydroxymethyltransferase: glyA (OSSY52_01960).
(2) 5,10-Methylenetetrahydrofolate <=> 5,10-Methenyltetrahydrofolate. 5,10-Methylenetetrahydrofolate + NADP+ <=> 5,10-Methenyltetrahydrofolate + NADPH (R01220, EC 1.5.1.5). Catalysed by methylenetetrahydrofolate dehydrogenase (NADP+) / methenyltetrahydrofolate cyclohydrolase: folD_1 (OSSY52_16250).
(3) 5,10-Methenyltetrahydrofolate <=> 10-Formyltetrahydrofolate. 5,10-Methenyltetrahydrofolate + H2O <=> 10-Formyltetrahydrofolate + H+ (R01655, EC 3.5.4.9). Catalysed by methylenetetrahydrofolate dehydrogenase (NADP+) / methenyltetrahydrofolate cyclohydrolase: folD_1; methenyltetrahydrofolate cyclohydrolase: OSSY52_03860.
(4) 10-Formyltetrahydrofolate <=> Tetrahydrofolate. Tetrahydrofolate + Formate + ATP <=> ADP + Orthophosphate + 10-Formyltetrahydrofolate (R00943, EC 6.3.4.3). Catalysed by formate--tetrahydrofolate ligase: fhs (OSSY52_16260).

Methionine degradation (module M00035, partly present)
(1) L-Methionine => S-Adenosyl-L-methionine. Orthophosphate + Diphosphate + S-Adenosyl-L-methionine <=> ATP + L-Methionine + H2O (R00177, EC 2.5.1.6). Catalysed by S-adenosylmethionine synthetase: metK (OSSY52_14290).
(2) S-Adenosyl-L-methionine => S-Adenosyl-L-homocysteine. Reaction R04858. No gene is listed for this step.
(3) S-Adenosyl-L-homocysteine => L-Homocysteine. S-Adenosyl-L-homocysteine + H2O <=> Adenosine + L-Homocysteine (R00192, EC 3.13.2.1). Catalysed by adenosylhomocysteinase: ahcY (OSSY52_16990).
(4) L-Serine + L-Homocysteine => L-Cystathionine. Reaction R01290. No gene is listed for this step.

Further reactions
5-Methyltetrahydrofolate <=> Tetrahydrofolate. 5-Methyltetrahydrofolate + L-Homocysteine <=> Tetrahydrofolate + L-Methionine (R00946, EC 2.1.1.13). Catalysed by 5-methyltetrahydrofolate--homocysteine methyltransferase: metH (OSSY52_04150).
Tetrahydrofolate <=> 5,10-Methylenetetrahydrofolate. [Protein]-S8-aminomethyldihydrolipoyllysine + Tetrahydrofolate <=> Dihydrolipoylprotein + 5,10-Methylenetetrahydrofolate + Ammonia (R04125, EC 2.1.2.10). Catalysed by glycine cleavage system T protein (aminomethyltransferase): OSSY52_15050.
Dihydrofolate <=> Tetrahydrofolate. Tetrahydrofolate + NAD+ <=> Dihydrofolate + NADH + H+ (R00936, EC 1.5.1.3). Catalysed by dihydrofolate reductase: folA (OSSY52_00900).
Dihydrofolate <=> Tetrahydrofolate. Tetrahydrofolate + NADP+ <=> Dihydrofolate + NADPH + H+ (R00939, EC 1.5.1.3). Catalysed by dihydrofolate reductase: folA.
5,10-Methylenetetrahydrofolate <=> Tetrahydrofolate. 5,10-Methylenetetrahydrofolate + dUMP + NADPH + H+ <=> Tetrahydrofolate + dTMP + NADP+ (R06613, EC 2.1.1.148). Catalysed by thymidylate synthase (FAD): thyX (OSSY52_18310).
5,10-Methylenetetrahydrofolate => 5-Methyltetrahydrofolate. 5-Methyltetrahydrofolate + NAD+ <=> 5,10-Methylenetetrahydrofolate + NADH + H+ (R07168, EC 1.5.1.54). Catalysed by methylenetetrahydrofolate reductase (NADH): metF (OSSY52_04170).
5,10-Methenyltetrahydrofolate => Folinic acid. Folinic acid <=> 5,10-Methenyltetrahydrofolate + H2O (R02300, EC 2.1.2.10). Catalysed by glycine cleavage system T protein (aminomethyltransferase): OSSY52_15050.
Folinic acid => 5,10-Methenyltetrahydrofolate. ATP + Folinic acid + H+ <=> ADP + Orthophosphate + 5,10-Methenyltetrahydrofolate (R02301, EC 6.3.3.2). Catalysed by glutamate formiminotransferase / 5-formyltetrahydrofolate cyclo-ligase: OSSY52_03880; 5-formyltetrahydrofolate cyclo-ligase: OSSY52_14850.
5-Formiminotetrahydrofolate <=> Tetrahydrofolate. 5-Formiminotetrahydrofolate + L-Glutamate <=> Tetrahydrofolate + N-Formimino-L-glutamate (R02287, EC 2.1.2.5). Catalysed by glutamate formiminotransferase / 5-formyltetrahydrofolate cyclo-ligase: OSSY52_03880.
5,10-Methenyltetrahydrofolate => Tetrahydrofolate. 5'-Phosphoribosylglycinamide + 5,10-Methenyltetrahydrofolate + H2O <=> 5'-Phosphoribosyl-N-formylglycinamide + Tetrahydrofolate (R04326, EC 2.1.2.2). Catalysed by phosphoribosylglycinamide formyltransferase 1: purN (OSSY52_13530).
Folinic acid => Tetrahydrofolate. Folinic acid + L-Glutamate <=> Tetrahydrofolate + N-Formyl-L-glutamate (R03189, EC 2.1.2.5). Catalysed by glutamate formiminotransferase / 5-formyltetrahydrofolate cyclo-ligase: OSSY52_03880.
10-Formyltetrahydrofolate <=> Tetrahydrofolate. 10-Formyltetrahydrofolate + 5'-Phosphoribosylglycinamide <=> Tetrahydrofolate + 5'-Phosphoribosyl-N-formylglycinamide (R04325, EC 2.1.2.2). Catalysed by phosphoribosylglycinamide formyltransferase 1: purN.
10-Formyltetrahydrofolate <=> Tetrahydrofolate. 10-Formyltetrahydrofolate + 1-(5'-Phosphoribosyl)-5-amino-4-imidazolecarboxamide <=> Tetrahydrofolate + 1-(5'-Phosphoribosyl)-5-formamido-4-imidazolecarboxamide (R04560, EC 2.1.2.3). Catalysed by phosphoribosylaminoimidazolecarboxamide formyltransferase / IMP cyclohydrolase: purH_1 (OSSY52_01210), purH_2 (OSSY52_13830).
Folate => Tetrahydrofolate. Tetrahydrofolate + 2 NAD+ <=> Folate + 2 NADH + 2 H+ (R00937, EC 1.5.1.3). Catalysed by dihydrofolate reductase: folA.
Folate => Tetrahydrofolate. Tetrahydrofolate + 2 NADP+ <=> Folate + 2 NADPH + 2 H+ (R00940, EC 1.5.1.3). Catalysed by dihydrofolate reductase: folA.
Folate <=> Dihydrofolate. Dihydrofolate + NAD+ <=> Folate + NADH + H+ (R02235, EC 1.5.1.3). Catalysed by dihydrofolate reductase: folA.
Folate <=> Dihydrofolate. Dihydrofolate + NADP+ <=> Folate + NADPH + H+ (R02236, EC 1.5.1.3). Catalysed by dihydrofolate reductase: folA.

Other genes on the map
gcvPA (OSSY52_15060): putative glycine dehydrogenase (decarboxylating) subunit 1 [K00282; EC 1.4.4.2]
gcvP' (OSSY52_15070): putative glycine dehydrogenase (decarboxylating) subunit 2 [K00283; EC 1.4.4.2]
OSSY52_16020: dihydrolipoyl dehydrogenase [K00382; EC 1.8.1.4]
OSSY52_21100: dihydrolipoyl dehydrogenase [K00382; EC 1.8.1.4]
gcvH_1 (OSSY52_02370): glycine cleavage system H protein [K02437]
gcvH_2 (OSSY52_16030): glycine cleavage system H protein [K02437]

Compounds on the reference map, across all species
Tetrahydrofolate; 5,10-Methylenetetrahydrofolate; 10-Formyltetrahydrofolate; Dihydrofolate; 5-Methyltetrahydrofolate; 5,10-Methenyltetrahydrofolate; Folate; 5-Formiminotetrahydrofolate; Folinic acid

Modules complete in this genome
Tetrahydrofolate biosynthesis, GTP => THF (M00126)
C1-unit interconversion, prokaryotes (M00140)
Glycine cleavage system (M00621)

Related pathways
Folate biosynthesis
